ATP biosynthesis

Organism: Oropetium thomaeum
Source: OthomaeumCyc enzyme list, placed on PMN pathways by enzyme name (computationally predicted pathway/genome database)

Identifier: PWY-7980
Pathway class: Generation of Precursor Metabolites and Energy
Linked pathways: ATP -> adenosine deoxyribonucleotides de novo biosynthesis II; ADP -> adenosine ribonucleotides de novo biosynthesis
Evidence in the reference record: experimental

Steps:
1. ADP [in] + phosphate [in] + 4 H+ [out] <=> ATP [in] + H2O [in] + 3 H+ [in] (EC 7.1.2.2; ATPSYN-RXN; location: inner membrane (sensu Gram-negative Bacteria))
   enzyme: ATP synthase, encoded by Oropetium_20150105_13452, Oropetium_20150105_01158, Oropetium_20150105_25480, Oropetium_20150105_26601, Oropetium_20150105_06962, Oropetium_20150105_15677, Oropetium_20150105_01846, Oropetium_20150105_18348, Oropetium_20150105_22528, Oropetium_20150105_01598, Oropetium_20150105_03348, Oropetium_20150105_04220, Oropetium_20150105_03961, Oropetium_20150105_04711, Oropetium_20150105_19277, Oropetium_20150105_23214, Oropetium_20150105_17851, Oropetium_20150105_04783, Oropetium_20150105_11563, Oropetium_20150105_11717, Oropetium_20150105_14111, Oropetium_20150105_13583

Genes (22): Oropetium_20150105_13452, Oropetium_20150105_01158, Oropetium_20150105_25480, Oropetium_20150105_26601, Oropetium_20150105_06962, Oropetium_20150105_15677, Oropetium_20150105_01846, Oropetium_20150105_18348, Oropetium_20150105_22528, Oropetium_20150105_01598, Oropetium_20150105_03348, Oropetium_20150105_04220, Oropetium_20150105_03961, Oropetium_20150105_04711, Oropetium_20150105_19277, Oropetium_20150105_23214, Oropetium_20150105_17851, Oropetium_20150105_04783, Oropetium_20150105_11563, Oropetium_20150105_11717, Oropetium_20150105_14111, Oropetium_20150105_13583
